D-Alanine metabolism in Nocardia concava NBRC 100430
Subsystem of 1206741.4 (emmamglass/ProbioticsAndWomensHealth), a genome-scale metabolic model of Nocardia concava NBRC 100430. It holds 3 reactions and 6 genes.
The model file names no subsystems; reactions are grouped by the subsystem or pathway that their identifiers have in BiGG, VMH, KEGG or MetaCyc, so a group may be only a fragment of its pathway.
Identifiers like nsr:NS506_07452 are KEGG genes, often of other species, which seem to stand in for this genome's matching genes.

1. ALAR (rxn38030_c), EC 5.1.1.1
   L-Alanine <=> D-Alanine  (cytosol)
   Genes: nsr:NS506_07452 or rrs:RoseRS_2559 or cbq:AL705_02610 or rhx:AMK02_PD00395

2. D-Alanine:poly(ribitol phosphate) ligase (AMP-forming) (rxn06227_c), EC 6.1.1.13
   (Ribitol phosphate)n + ATP + D-Alanine <=> O-D-Alanyl-poly(ribitol phosphate) + PPi + AMP + H+  (cytosol)
   Genes: eha:Ethha_0262

3. ALAALAr (rxn38070_c), EC 6.3.2.4
   ATP + 2 D-Alanine => ADP + Phosphate + H+ + Ala-Ala  (cytosol)
   Genes: nsr:NS506_06548

Genes: nsr:NS506_07452, rrs:RoseRS_2559, cbq:AL705_02610, rhx:AMK02_PD00395, eha:Ethha_0262, nsr:NS506_06548